Alginate biosynthesis in Bradyrhizobium erythrophlei

Class: Glycan biosynthesis. Proteins placed by automatic annotation (unreviewed entries).

Other members. Genes: SAMN05444170_5681 (A0A1M7ULT0)
